Organism: Segetibacter aerophilus. Proteins placed by automatic annotation (unreviewed entries).

Sub-pathway: dUMP from dCTP (dUTP route)
Step 2 of 2: dUTP diphosphatase (EC 3.6.1.23). Genes: dut (SAE01_41770, A0A512BI96)
  dUTP + H2O = dUMP + diphosphate + H(+) [RHEA:10248]

Pathway: dUMP biosynthesis (pyrimidine metabolism) in Segetibacter aerophilus.
